EMBL GEMs Salipaludibacillus agaradhaerens DSM 8721: Valine, leucine and isoleucine degradation
Organism: Salipaludibacillus agaradhaerens DSM 8721
7 reactions and 6 genes.
The model file names no subsystems; reactions are grouped by the subsystem or pathway that their identifiers have in BiGG, VMH, KEGG or MetaCyc, so a group may be only a fragment of its pathway.

reaction | equation | compartment | EC | gene rule | PMID
ECOAH12: 3-hydroxyacyl-CoA dehydratase (3-hydroxyisobutyryl-CoA) (mitochondria) | H2O + 2-Methylprop-2-enoyl-CoA → (S)-3-Hydroxyisobutyryl-CoA | cytosol | 4.2.1.17 | - | -
ECOAH9ir: 2 Methylprop 2 enoyl CoA  2 Methylbut 2 enoyl CoA | H2O + Trans-2-Methylbut-2-enoyl-CoA ⇌ (S)-3-Hydroxy-2-methylbutyryl-CoA | cytosol | 4.2.1.17 | - | -
HACD9: 3 hydroxyacyl CoA dehydrogenase  2 Methylacetoacetyl CoA | Nicotinamide adenine dinucleotide + (S)-3-Hydroxy-2-methylbutyryl-CoA ⇌ H+ + Nicotinamide adenine dinucleotide - reduced + 2-Methyl-3-acetoacetyl-CoA | cytosol | 1.1.1.35 | WP_078579244.1 | -
MACCOAT: 2-Methylacetyl-CoA thiolase | Coenzyme A + 2-Methyl-3-acetoacetyl-CoA → Acetyl-CoA + Propanoyl-CoA | cytosol | 2.3.1.9 | WP_078579245.1 | -
OIVD1r: 2-oxoisovalerate dehydrogenase (acylating; 4-methyl-2-oxopentaoate) | 4-Methyl-2-oxopentanoate + Coenzyme A + Nicotinamide adenine dinucleotide → CO2 + Nicotinamide adenine dinucleotide - reduced + Isovaleryl-CoA | cytosol | 1.2.1.25 | WP_078576981.1 and WP_078576982.1 and WP_078576983.1 and WP_078576984.1 | -
OIVD2: 2-oxoisovalerate dehydrogenase (acylating; 3-methyl-2-oxobutanoate) | 3-Methyl-2-oxobutanoate + Coenzyme A + Nicotinamide adenine dinucleotide → CO2 + Nicotinamide adenine dinucleotide - reduced + Isobutyryl-CoA | cytosol | 1.2.1.25 | WP_078576981.1 and WP_078576982.1 and WP_078576983.1 and WP_078576984.1 | -
OIVD3: 2-oxoisovalerate dehydrogenase (acylating; 3-methyl-2-oxopentanoate) | (S)-3-Methyl-2-oxopentanoate + Coenzyme A + Nicotinamide adenine dinucleotide → CO2 + Nicotinamide adenine dinucleotide - reduced + 2-Methylbutanoyl-CoA | cytosol | 1.2.1.25 | WP_078576981.1 and WP_078576982.1 and WP_078576983.1 and WP_078576984.1 | -

Genes: WP_078579244.1, WP_078579245.1, WP_078576981.1, WP_078576982.1, WP_078576983.1, WP_078576984.1